49283.16 (emmamglass/ProbioticsAndWomensHealth): Ascorbate and aldarate metabolism
Organism: Paenibacillus thiaminolyticus
7 reactions and 16 genes.
The model file names no subsystems; reactions are grouped by the subsystem or pathway that their identifiers have in BiGG, VMH, KEGG or MetaCyc, so a group may be only a fragment of its pathway.
Identifiers like bcir:C2I06_15950 are KEGG genes, often of other species, which seem to stand in for this genome's matching genes.

1. rxn07486 (rxn07486_c), EC 2.7.1.69
   L-Ascorbate + Protein N-pros-phosphohistidine ⇌ L-Ascorbate 6-phosphate + Protein histidine  (cytosol)
   Genes: bcir:C2I06_15950 or pow:IJ21_48430 or bli:BL01774 or pow:IJ21_48450 or pow:IJ21_48440 or pih:UB51_09680 or anm:GFC28_739

2. L-ascorbate 6-phosphate lactonase (rxn07492_c), EC 3.1.1.-
   H2O + L-Ascorbate 6-phosphate ⇌ 3-keto-L-gulonate-6-phosphate  (cytosol)
   Genes: aar:Acear_0951 or saci:Sinac_5692

3. L-Arabinose:NAD+ 1-oxidoreductase (rxn15237_c), EC 1.1.1.46
   alpha-L-Arabinose + NAD ⇌ L-Arabinono-1,4-lactone + NADH + H+  (cytosol)
   Genes: led:BBK82_32245

4. D-Glucuronolactone:NAD+ oxidoreductase (rxn02122_c), EC 1.2.1.3
   Glucurone + 2 H2O + NAD ⇌ D-Glucarate + NADH + 3 H+  (cytosol)
   Genes: pjd:Pjdr2_5985 or sld:T261_0279 or beo:BEH_02420

5. L-Gulono-1,4-lactone lactonohydrolase (rxn32924_c), EC 3.1.1.17, 3.1.1.25
   L-Gulonolactone + H2O ⇌ Gulonate + H+  (cytosol)
   Genes: spir:CWM47_22160 or psen:PNC201_20400

6. L-Gulono-1,4-Lactone:Oxygen 2-Oxidoreductase (rxn02279_c), EC 1.1.3.8
   O2 + L-Gulonolactone → L-xylo-Hexulonolactone + H2O2  (cytosol)
   Genes: riv:Riv7116_6302

7. rxn00449 (rxn00449_c), EC 1.1.3.8
   L-Ascorbate + H+ ⇌ L-xylo-Hexulonolactone  (cytosol)
   Genes: riv:Riv7116_6302